Organism: Magnolia biondii
Source: MapMan bin assignment (PLAZA 5.0)

Genes assigned to this bin (3):
- MBI15_g39386_MAGBIO
- MBI16_g27086_MAGBIO
- MBI10_g28010_MAGBIO

MapMan bin: Coenzyme metabolism > iron-sulfur cluster assembly machinery > mitochondrial ISC system > assembly phase > scaffold protein (ISU)
Identifier: 7.11.2.1.2
Parent bin: Coenzyme metabolism > iron-sulfur cluster assembly machinery > mitochondrial ISC system > assembly phase
